A KEGG organism pathway
Organism: Rhodococcus sp. 008 (Prokaryotes > Bacteria > Actinomycetota > Rhodococcus)
Projected from a reference pathway through KEGG orthologs, so not all of it need apply to this organism.

Genes:
* AOT96_25470: Ku protein [K10979]
* AOT96_02785: ATP-dependent DNA ligase [K01971; EC 6.5.1.1]
* AOT96_31505: ATP-dependent DNA ligase [K01971; EC 6.5.1.1]
* AOT96_34395: ATP-dependent DNA ligase [K01971; EC 6.5.1.1]

The pathway described above: Non-homologous end-joining - Rhodococcus sp. 008
KEGG pathway rhod03450
Class: Genetic Information Processing > Replication and repair

Nonhomologous end joining (NHEJ) eliminates DNA double-strand breaks (DSBs) by direct ligation. NHEJ involves binding of the KU heterodimer to double-stranded DNA ends, recruitment of DNA-PKcs (MRX complex in yeast), processing of ends, and recruitment of the DNA ligase IV (LIG4)-XRCC4 complex, which brings about ligation. A recent study shows that bacteria accomplish NHEJ using just two proteins (Ku and DNA ligase), whereas eukaryotes require many factors. NHEJ repairs DSBs at all stages of the cell cycle, bringing about the ligation of two DNA DSBs without the need for sequence homology, and so is error-prone.
